Organism: Solitalea koreensis. Proteins placed by automatic annotation (unreviewed entries).

Member: glycerol-3-phosphate dehydrogenase [NAD(P)(+)] (EC 1.1.1.94); glycerol-3-phosphate dehydrogenase (NAD(+)) (EC 1.1.1.8). Genes: gpsA (SAMN06265350_1079, A0A521DJB2)
  sn-glycerol 3-phosphate + NAD(+) = dihydroxyacetone phosphate + NADH + H(+) [RHEA:11092]
  sn-glycerol 3-phosphate + NADP(+) = dihydroxyacetone phosphate + NADPH + H(+) [RHEA:11096]

Pathway: glycerophospholipid metabolism (membrane lipid metabolism) in Solitalea koreensis.
